Pathway: ABC transporters - Lactobacillus paragasseri
KEGG pathway lpw02010
Organism: Lactobacillus paragasseri (Prokaryotes > Bacteria > Bacilli > Lactobacillus)
Derived from the reference map by orthology, which does not show that the pathway is active here.
Class: Environmental Information Processing > Membrane transport

Interactions and regulation (reference wiring, genes placed by orthology):
  Orthophosphate is linked to the complex of pstB + LpgJCM5343_05720 [pstA] + pstC + pstS (relation type not given).
  Orthophosphoric monoester is linked to the complex of phnC + phnE + phnD (relation type not given).
  L-Aspartate/L-Glutamate/L-Glutamine is linked to the complex of LpgJCM5343_05380 [peb1A]/LpgJCM5343_05400 [peb1A] + LpgJCM5343_05410 [peb1B]/LpgJCM5343_05420 [peb1B] + LpgJCM5343_05390 [peb1C] (relation type not given).
  Spermidine/Putrescine is linked to the complex of potA + potB + potC + potD (relation type not given).
  L-Arginine/L-Lysine/L-Histidine is linked to the complex of LpgJCM5343_05660 [artQ] + LpgJCM5343_05670 [artR] (relation type not given).
  Maltose/Maltodextrin is linked to ugpC (relation type not given).
  Betaine/Choline/L-Proline is linked to the complex of opuBA + opuCC (relation type not given).
  Galactose oligosaccharide/Cyclomaltodextrin/Maltodextrin is linked to the complex of ugpC + malG + ugpA + ugpB (relation type not given).
  L-Lysine is linked to the complex of LpgJCM5343_00840 [lysY] + LpgJCM5343_00850 [lysX1] (relation type not given).
  Melibiose/Raffinose/Isomaltotriose is linked to ugpC (relation type not given).
  Mannitol/D-Sorbitol is linked to ugpC (relation type not given).
  D-Methionine is linked to the complex of metN + metP + metQ (relation type not given).
  Sucrose/Maltose/alpha,alpha-Trehalose is linked to ugpC (relation type not given).
  Cellobiose is linked to ugpC (relation type not given).
  alpha-1,5-L-Arabinobiose/alpha-1,5-L-Arabinotriose/alpha-1,5-L-Arabinotetraose is linked to ugpC (relation type not given).
  Chitobiose is linked to ugpC (relation type not given).
  D-Glucose/D-Mannose is linked to ugpC (relation type not given).
  AI-2/D-Ribose/D-Xylose is linked to rbsB (relation type not given).
  Biotin is linked to the complex of ecfT + ecfA1 + ecfA2 (relation type not given).

Genes:
  potD (LpgJCM5343_12880): spermidine/putrescine ABC transporter substrate-binding protein [K11069]
  potC (LpgJCM5343_12890): spermidine/putrescine ABC transporter permease protein [K11070]
  potB (LpgJCM5343_12900): spermidine/putrescine ABC transporter permease protein [K11071]
  potA (LpgJCM5343_12910): spermidine/putrescine ABC transporter ATP-binding protein [K11072; EC 7.6.2.11]
  opuCC (LpgJCM5343_06030): glycine betaine/carnitine/choline ABC transporter substrate-binding and permease protein [K05845, K05846]
  opuBA (LpgJCM5343_06020): glycine betaine/carnitine/choline ABC transporter ATP-binding protein [K05847; EC 7.6.2.9]
  ugpC (LpgJCM5343_02190): glycerol-3-phosphate ABC transporter ATP-binding protein [K10112; EC 7.5.2.-]
  ugpC (LpgJCM5343_15670): glycerol-3-phosphate ABC transporter ATP-binding protein [K10112; EC 7.5.2.-]
  ugpB (LpgJCM5343_02200): sugar ABC transporter substrate-binding protein [K15770]
  ugpA (LpgJCM5343_02210): sugar ABC transporter permease protein [K15771]
  malG (LpgJCM5343_02220): sugar ABC transporter permease protein [K15772]
  rbsB (LpgJCM5343_14280): ribose ABC transporter substrate-binding protein [K10439]
  rbsD (LpgJCM5343_09080): D-ribose pyranase [K06726; EC 5.4.99.62]
  pstS (LpgJCM5343_05690): phosphate ABC transporter substrate-binding protein [K02040]
  pstC (LpgJCM5343_05700): phosphate ABC transporter permease protein [K02037]
  LpgJCM5343_05720: hypothetical protein [K02038]
  pstB (LpgJCM5343_05730): phosphate ABC transporter ATP-binding protein [K02036; EC 7.3.2.1]
  pstB (LpgJCM5343_05740): phosphate ABC transporter ATP-binding protein [K02036; EC 7.3.2.1]
  phnD (LpgJCM5343_01300): phosphonate ABC transporter substrate-binding protein [K02044]
  phnD (LpgJCM5343_17720): phosphonate ABC transporter substrate-binding protein [K02044]
  phnE (LpgJCM5343_01320): phosphonate ABC transporter permease protein [K02042]
  phnE (LpgJCM5343_01330): phosphonate ABC transporter permease protein [K02042]
  phnC (LpgJCM5343_01310): phosphonate ABC transporter ATP-binding protein [K02041; EC 7.3.2.2]
  LpgJCM5343_05380: glutamine ABC transporter substrate-binding protein [K10039]
  LpgJCM5343_05400: glutamine ABC transporter substrate-binding protein [K10039]
  LpgJCM5343_05410: glutamine ABC transporter permease protein [K10040]
  LpgJCM5343_05420: glutamine ABC transporter permease protein [K10040]
  LpgJCM5343_05390: glutamine ABC transporter ATP-binding protein [K10041; EC 7.4.2.1]
  LpgJCM5343_05660: amino acid ABC transporter substrate-binding and permease protein [K17077]
  LpgJCM5343_05670: amino acid ABC transporter ATP-binding protein [K23060; EC 7.4.2.1]
  LpgJCM5343_00850: amino acid ABC transporter substrate-binding and permease protein [K17073]
  LpgJCM5343_00840: amino acid ABC transporter ATP-binding protein [K17076]
  metQ (LpgJCM5343_07980): methionine ABC transporter substrate-binding protein [K02073]
  metP (LpgJCM5343_08000): methionine ABC transporter permease protein [K02072]
  metN (LpgJCM5343_07990): methionine ABC transporter ATP-binding protein [K02071]
  ecfT (LpgJCM5343_00680): energy-coupling factor transporter transmembrane protein [K16785]
  ecfT (LpgJCM5343_03150): energy-coupling factor transporter transmembrane protein [K16785]
  ecfT (LpgJCM5343_14700): energy-coupling factor transporter transmembrane protein [K16785]
  ecfA1 (LpgJCM5343_03130): energy-coupling factor transporter ATP-binding protein [K16786; EC 7.-.-.-]
  ecfA2 (LpgJCM5343_03140): energy-coupling factor transporter ATP-binding protein [K16787; EC 7.-.-.-]
  LpgJCM5343_10030: multidrug ABC transporter permease protein [K11051]
  LpgJCM5343_10040: ABC transporter ATP-binding protein [K11050]
  LpgJCM5343_14640: major facilitator superfamily transporter [K20491]
  LpgJCM5343_14650: ABC transporter ATP-binding protein [K20490]
  mdlB (LpgJCM5343_07500): multidrug ABC transporter ATP-binding and permease protein [K18889]
  mdlB (LpgJCM5343_07510): multidrug ABC transporter ATP-binding and permease protein [K18890]
  LpgJCM5343_05360: hypothetical protein [K18891]
  mdlB (LpgJCM5343_05370): multidrug ABC transporter ATP-binding and permease protein [K18892]
  mdlB (LpgJCM5343_16690): multidrug ABC transporter ATP-binding and permease protein [K18887]
  mdlB (LpgJCM5343_16680): multidrug ABC transporter ATP-binding and permease protein [K18888]
  sunT (LpgJCM5343_05530): peptide ABC transporter ATP-binding protein [K20344]
  cydC (LpgJCM5343_17660): cytochrome bd biosynthesis ABC transporter ATP-binding and permease components cydC [K16012]
  cydD (LpgJCM5343_17650): cytochrome bd biosynthesis ABC transporter ATP-binding and permease components cydD [K16013]
  uup (LpgJCM5343_10430): ATPase component of ABC transporter with duplicated ATPase domains [K19350]
  uup (LpgJCM5343_07720): ATPase component of ABC transporter with duplicated ATPase domains [K19350]
